Pathway: O-Antigen nucleotide sugar biosynthesis - Kerstersia gyiorum
KEGG pathway kgy00541
Organism: Kerstersia gyiorum (Prokaryotes > Bacteria > Betaproteobacteria > Kerstersia)
Projected from a reference pathway through KEGG orthologs, so not all of it need apply to this organism.
Class: Metabolism > Glycan biosynthesis and metabolism

[dTDP-L-Rha biosynthesis, Glc-1P => dTDP-L-Rha (module M00793, complete in this genome)]
Step 1: D-Glucose 1-phosphate => dTDP-glucose. dTTP + D-Glucose 1-phosphate <=> Diphosphate + dTDP-glucose (R02328, EC 2.7.7.24). Catalysed by glucose-1-phosphate thymidylyltransferase: rfbA (EHF36_06635).
Step 2: dTDP-glucose => dTDP-4-oxo-6-deoxy-D-glucose. dTDP-glucose <=> dTDP-4-oxo-6-deoxy-D-glucose + H2O (R06513, EC 4.2.1.46). Catalysed by dTDP-glucose 4,6-dehydratase: rfbB (EHF36_06645).
Step 3: dTDP-4-oxo-6-deoxy-D-glucose <=> dTDP-4-dehydro-beta-L-rhamnose (R06514, EC 5.1.3.13). Catalysed by dTDP-4-dehydrorhamnose 3,5-epimerase: rfbC (EHF36_06630).
Step 4: dTDP-4-dehydro-beta-L-rhamnose => dTDP-L-rhamnose. dTDP-L-rhamnose + NADP+ <=> dTDP-4-dehydro-beta-L-rhamnose + NADPH + H+ (R02777, EC 1.1.1.133). Catalysed by dTDP-4-dehydrorhamnose reductase: rfbD (EHF36_06640).

[UDP-GalNAcA biosynthesis, UDP-GlcNAc => UDP-GalNAcA (module M01036, complete in this genome)]
Step 1: UDP-N-acetyl-alpha-D-glucosamine => UDP-N-acetyl-2-amino-2-deoxy-D-glucuronate. UDP-N-acetyl-alpha-D-glucosamine + 2 NAD+ + H2O <=> UDP-N-acetyl-2-amino-2-deoxy-D-glucuronate + 2 NADH + 2 H+ (R00421, EC 1.1.1.136). Catalysed by UDP-N-acetyl-D-glucosamine/UDP-N-acetyl-D-galactosamine dehydrogenase: tviB (EHF36_09445), tviB (EHF36_14555).
Step 2: UDP-N-acetyl-2-amino-2-deoxy-D-glucuronate <=> UDP-N-acetyl-D-galactosaminuronic acid (R08706, EC 5.1.3.45). Catalysed by UDP-N-acetylglucosamine/UDP-N-acetyl-alpha-D-glucosaminouronate 4-epimerase: tviC (EHF36_14550).
Step 3: From the substrate of step 1: UDP-N-acetyl-alpha-D-glucosamine <=> UDP-N-acetyl-D-galactosamine (R00418, EC 5.1.3.7). Catalysed by UDP-N-acetylglucosamine/UDP-N-acetyl-alpha-D-glucosaminouronate 4-epimerase: tviC.
Step 4: UDP-N-acetyl-D-galactosamine => UDP-N-acetyl-D-galactosaminuronic acid. UDP-N-acetyl-D-galactosamine + 2 NAD+ + H2O <=> UDP-N-acetyl-D-galactosaminuronic acid + 2 NADH + 2 H+ (R06894, EC 1.1.1.-). Catalysed by UDP-N-acetyl-D-glucosamine/UDP-N-acetyl-D-galactosamine dehydrogenase: tviB.

[Further reactions]
- UDP-glucose => UDP-glucuronate. UDP-glucose + H2O + 2 NAD+ <=> UDP-glucuronate + 2 NADH + 2 H+ (R00286, EC 1.1.1.22). Catalysed by UDPglucose 6-dehydrogenase: EHF36_09355, EHF36_17285.
- CDP-4-dehydro-6-deoxy-D-glucose => CDP-4-dehydro-3,6-dideoxy-D-glucose. CDP-4-dehydro-3,6-dideoxy-D-glucose + NAD+ + H2O <=> CDP-4-dehydro-6-deoxy-D-glucose + NADH + H+ (R03391, EC 1.17.1.1). Catalysed by CDP-4-dehydro-6-deoxyglucose reductase, E3: EHF36_10775.
- CDP-4-dehydro-6-deoxy-D-glucose => CDP-4-dehydro-3,6-dideoxy-D-glucose. CDP-4-dehydro-3,6-dideoxy-D-glucose + NADP+ + H2O <=> CDP-4-dehydro-6-deoxy-D-glucose + NADPH + H+ (R03392, EC 1.17.1.1). Catalysed by CDP-4-dehydro-6-deoxyglucose reductase, E3: EHF36_10775.
- D-Glucose 1-phosphate <=> UDP-glucose. UTP + D-Glucose 1-phosphate <=> Diphosphate + UDP-glucose (R00289, EC 2.7.7.9). Catalysed by UTP--glucose-1-phosphate uridylyltransferase: galU (EHF36_09360).
- N-Acetyl-alpha-D-glucosamine 1-phosphate => UDP-N-acetyl-alpha-D-glucosamine. UTP + N-Acetyl-alpha-D-glucosamine 1-phosphate <=> Diphosphate + UDP-N-acetyl-alpha-D-glucosamine (R00416, EC 2.7.7.23). Catalysed by bifunctional UDP-N-acetylglucosamine pyrophosphorylase / glucosamine-1-phosphate N-acetyltransferase: glmU (EHF36_16620).

[Other genes on the map]
- EHF36_16090: NAD(P)-dependent oxidoreductase [K01784; EC 5.1.3.2]

[Modules complete in this genome]
- CMP-KDO biosynthesis, ribulose-5P => CMP-KDO (M00063)
- dTDP-L-Rha biosynthesis, Glc-1P => dTDP-L-Rha (M00793)
- UDP-GalNAcA biosynthesis, UDP-GlcNAc => UDP-GalNAcA (M01036)
